AGORA2 Longicatena caecimuris DSM 29481: Citric acid cycle
Organism: Longicatena caecimuris DSM 29481
8 reactions and 5 genes.
Reactions are grouped by the subsystem they have in other AGORA2 strains.

reaction | equation | compartment | EC | gene rule | PMID
aconitase (half-reaction A, Citrate hydro-lyase) | Citrate <-> cis-Aconitate + H2O | cytoplasm | 4.2.1.3 | Longicatena_caecimuris_DSM_29481__.RAST.CDS.352 and unknown gene | -
aconitase (half-reaction B, Isocitrate hydro-lyase) | cis-Aconitate + H2O <-> Isocitrate | cytoplasm | 4.2.1.3 | unknown gene and Longicatena_caecimuris_DSM_29481__.RAST.CDS.352 | -
isocitrate dehydrogenase NAD | Isocitrate + NAD+ <-> 2-Oxoglutarate + CO2 + NADH | cytoplasm | 1.1.1.41 | Longicatena_caecimuris_DSM_29481__.RAST.CDS.350 | -
fumarate reductase | 2-Demethylmenaquinol 8 + Fumarate -> 2-Demethylmenaquinone 8 + Succinate | cytoplasm | 1.3.99.1 | - | -
fumarate reductase | Fumarate + Ubiquinol-8 -> Ubiquinone-8 + Succinate | cytoplasm | 1.3.99.1 | - | -
Fumarase | Fumarate + H2O <-> L-malate | cytoplasm | 4.2.1.2 | Longicatena_caecimuris_DSM_29481__.RAST.CDS.388 | -
Oxaloacetate synthase, reversible | Citrate + CoA + H+ <-> Acetyl-CoA + H2O + Oxaloacetate | cytoplasm | 2.3.3.1, 2.3.3.3, 4.1.3.7 | Longicatena_caecimuris_DSM_29481__.RAST.CDS.351 | -
phosphoenolpyruvate carboxykinase | ATP + Oxaloacetate <-> ADP + CO2 + Phosphoenolpyruvate | cytoplasm | 4.1.1.49 | Longicatena_caecimuris_DSM_29481__.RAST.CDS.960 | -